L-serine biosynthesis in Bordetella genomosp. 10

Class: Amino-acid biosynthesis. Proteins placed by automatic annotation (unreviewed entries).

Sub-pathway: L-serine from 3-phospho-D-glycerate
Step 1 of 3: phosphoglycerate dehydrogenase (EC 1.1.1.95); 2-oxoglutarate reductase (EC 1.1.1.399). Genes: CAL29_28390 (A0A261S6X0)
  (2R)-3-phosphoglycerate + NAD(+) = 3-phosphooxypyruvate + NADH + H(+) [RHEA:12641]
  (R)-2-hydroxyglutarate + NAD(+) = 2-oxoglutarate + NADH + H(+) [RHEA:49612]
Step 2 of 3: phosphoserine transaminase (EC 2.6.1.52). Genes: serC (CAL29_09035, A0A261SNP4)
  O-phospho-L-serine + 2-oxoglutarate = 3-phosphooxypyruvate + L-glutamate [RHEA:14329]
  4-(phosphooxy)-L-threonine + 2-oxoglutarate = (R)-3-hydroxy-2-oxo-4-phosphooxybutanoate + L-glutamate [RHEA:16573]
Step 3 of 3: phosphoserine phosphatase (EC 3.1.3.3). Genes: CAL29_08230 (A0A261SLK6)
  O-phospho-L-serine + H2O = L-serine + phosphate [RHEA:21208]
  O-phospho-D-serine + H2O = D-serine + phosphate [RHEA:24873]
